Pathway: Meiosis - yeast - Trichoderma atroviride
KEGG pathway tatv04113
Organism: Trichoderma atroviride (Eukaryotes > Fungi > Ascomycetes > Sordariomycetes)
Genes are placed on KEGG's reference pathway by orthology. The organism may not use every step.
Class: Cellular Processes > Cell growth and death

Interactions and regulation (reference wiring, genes placed by orthology)
  Key: -> activation, -| inhibition, => induced expression, =| repressed expression, --- binding, -+- dissociation, ..> indirect effect, -/- lost interaction, ... state change.
  D-Glucose is linked to TrAtP1_012755/TrAtP1_001355 (relation type not given)
  TrAtP1_012755/TrAtP1_001355 -> TrAtP1_003471
  TrAtP1_001485/TrAtP1_006768 -> TrAtP1_003471
  TrAtP1_006626 --- TrAtP1_007800
  the complex of TrAtP1_009080 + TrAtP1_013168 -| the complex of TrAtP1_008364 group (TrAtP1_008364, TrAtP1_007905, TrAtP1_012404, TrAtP1_001893, TrAtP1_011764, TrAtP1_011329, TrAtP1_004807, TrAtP1_006009) + TrAtP1_006553
  TrAtP1_006859 -| TrAtP1_008604 (phosphorylation)
  TrAtP1_012796 -| the complex of TrAtP1_000686 + TrAtP1_010983 + TrAtP1_011132; TrAtP1_000836
  TrAtP1_000836 -> TrAtP1_008604 (indirect effect)
  TrAtP1_012796 -| the complex of TrAtP1_000686 + TrAtP1_010983 + TrAtP1_011132
  TrAtP1_004635/TrAtP1_012537 -| TrAtP1_003944 (phosphorylation)
  TrAtP1_008604 -> TrAtP1_007876 (phosphorylation)
  TrAtP1_007876 --- TrAtP1_007968 group (TrAtP1_007968, TrAtP1_011363, TrAtP1_003503, TrAtP1_000897, TrAtP1_005670)
  TrAtP1_007968 group --- TrAtP1_011325 group (TrAtP1_011325, TrAtP1_004275, TrAtP1_000780, TrAtP1_009101, TrAtP1_001111, TrAtP1_005823)
  TrAtP1_001307 --- TrAtP1_011325 group
  the complex of TrAtP1_006243 + TrAtP1_001052 -> TrAtP1_011325 group (phosphorylation)

Genes
  TrAtP1_003471 (25783383): (RefSeq) uncharacterized protein [K01768; EC 4.6.1.1]
  TrAtP1_007984 (25779443): (RefSeq) uncharacterized protein [K02178; EC 2.7.11.1]
  TrAtP1_011325 (25783231): (RefSeq) uncharacterized protein [K02209; EC 5.6.2.3]
  TrAtP1_004275 (25780422): (RefSeq) uncharacterized protein [K02210; EC 5.6.2.3]
  TrAtP1_000780 (25775033): (RefSeq) uncharacterized protein [K02212; EC 5.6.2.3]
  TrAtP1_007876 (25785700): cell division control protein 6 [K02213]
  TrAtP1_006243 (90959882): (RefSeq) uncharacterized protein [K02214; EC 2.7.11.1]
  TrAtP1_006010 (25786232): (RefSeq) uncharacterized protein [K02216; EC 2.7.11.1]
  TrAtP1_001052 (25784745): regulatory subunit for Cdc7p protein kinase [K02309]
  TrAtP1_012796 (25780187): (RefSeq) uncharacterized protein [K02365; EC 3.4.22.49]
  TrAtP1_009080 (25784051): mitotic spindle assembly checkpoint protein MAD2 [K02537]
  TrAtP1_009101 (25784136): (RefSeq) uncharacterized protein [K02540; EC 5.6.2.3]
  TrAtP1_001111 (25779538): (RefSeq) uncharacterized protein [K02541; EC 5.6.2.3]
  TrAtP1_005823 (25777374): (RefSeq) uncharacterized protein [K02542; EC 5.6.2.3]
  TrAtP1_007968 (25777391): origin recognition complex subunit 1 [K02603]
  TrAtP1_011363 (25777167): origin recognition complex subunit 2 [K02604]
  TrAtP1_003503 (25780260): origin recognition complex subunit 3 [K02605]
  TrAtP1_000897 (25776888): origin recognition complex subunit 4 [K02606]
  TrAtP1_005670 (25777010): origin recognition complex subunit 6 [K02608]
  TrAtP1_006626 (90959978): (RefSeq) uncharacterized protein [K02830; EC 3.1.11.2]
  TrAtP1_006859 (25784855): (RefSeq) uncharacterized protein [K03114; EC 2.7.11.1]
  TrAtP1_008364 (25785419): anaphase-promoting complex subunit 1 [K03348]
  TrAtP1_007905 (25779961): anaphase-promoting complex subunit 2 [K03349]
  TrAtP1_012404 (25785076): anaphase-promoting complex subunit 3 [K03350]
  TrAtP1_001893 (25780369): anaphase-promoting complex subunit 5 [K03352]
  TrAtP1_011764 (25774907): anaphase-promoting complex subunit 6 [K03353]
  TrAtP1_011329 (25778659): anaphase-promoting complex subunit 8 [K03355]
  TrAtP1_004807 (25778162): anaphase-promoting complex subunit 10 [K03357]
  TrAtP1_006009 (25778683): anaphase-promoting complex subunit 11 [K03358]
  TrAtP1_006553 (25775001): cell division cycle 20, cofactor of APC complex [K03363]
  TrAtP1_010072 (25781235): serine/threonine-protein phosphatase 2A regulatory subunit A [K03456]
  TrAtP1_004635 (25776679): (RefSeq) uncharacterized protein [K04345; EC 2.7.11.11]
  TrAtP1_012537 (25785065): (RefSeq) uncharacterized protein [K04345; EC 2.7.11.11]
  TrAtP1_001405 (25781945): (RefSeq) uncharacterized protein [K04382; EC 3.1.3.16]
  TrAtP1_008604 (25774955): (RefSeq) uncharacterized protein [K04563; EC 2.7.11.22]
  TrAtP1_012755 (25781367): guanine nucleotide-binding protein G(i) subunit alpha [K04630]
  TrAtP1_001355 (25783945): guanine nucleotide-binding protein G(i) subunit alpha [K04630]
  TrAtP1_006543 (25778705): (RefSeq) uncharacterized protein [K06269; EC 3.1.3.16]
  TrAtP1_004660 (25782137): (RefSeq) uncharacterized protein [K06269; EC 3.1.3.16]
  TrAtP1_001307 (25785920): cell division control protein 45 [K06628]
  TrAtP1_010983 (25779991): structural maintenance of chromosome 1 [K06636]
  TrAtP1_000836 (25786443): (RefSeq) uncharacterized protein [K06639; EC 3.1.3.16, 3.1.3.48]
  TrAtP1_007800 (25777604): cell cycle checkpoint protein [K06662]
  TrAtP1_000686 (25777716): structural maintenance of chromosome 3 (chondroitin sulfate proteoglycan 6) [K06669]
  TrAtP1_011132 (25776848): cohesin complex subunit SA-1/2 [K06671]
  TrAtP1_013168 (25784328): mitotic spindle assembly checkpoint protein MAD1 [K06679]
  TrAtP1_008238 (25780286): (RefSeq) uncharacterized protein [K07203; EC 2.7.11.1]
  TrAtP1_001485 (25781936): GTPase KRas [K07827]
  TrAtP1_006768 (25783781): GTPase KRas [K07827]
  TrAtP1_011758 (25775874): MFS transporter, SP family, sugar:H+ symporter [K08139]
  TrAtP1_008253 (25776053): MFS transporter, SP family, sugar:H+ symporter [K08139]
  TrAtP1_006288 (25776202): MFS transporter, SP family, sugar:H+ symporter [K08139]
  TrAtP1_008976 (25780326): MFS transporter, SP family, sugar:H+ symporter [K08139]
  TrAtP1_006706 (25780572): MFS transporter, SP family, sugar:H+ symporter [K08139]
  TrAtP1_007537 (25785567): MFS transporter, SP family, sugar:H+ symporter [K08139]
  TrAtP1_011748 (25776737): meiotic recombination protein SPO11 [K10878]
  TrAtP1_011577 (25774909): serine/threonine-protein phosphatase 2A regulatory subunit B' [K11584]
  TrAtP1_004760 (25778160): (RefSeq) uncharacterized protein [K12761; EC 2.7.11.1]
  TrAtP1_003944 (25783568): (RefSeq) uncharacterized protein [K12767; EC 2.7.11.36]
  TrAtP1_001597 (25778090): meiosis-specific transcription factor NDT80 [K12769]
